# Protein biosynthesis > ribosome biogenesis > small ribosomal subunit (SSU) > SSU processome > pre-40S ribosomal subunit nuclear assembly > MPP10 module > assembly factor (Mpp10)

Organism: Aquilegia oxysepala
Source: MapMan bin assignment (PLAZA 5.0)

Genes assigned to this bin (1):
- Aqoxy3G02883

Identifier: 17.1.3.2.1.1.3
Parent bin: Protein biosynthesis > ribosome biogenesis > small ribosomal subunit (SSU) > SSU processome > pre-40S ribosomal subunit nuclear assembly > MPP10 module
